CTP biosynthesis via salvage pathway in Gigaspora margarita

Class: Pyrimidine metabolism. Proteins placed by automatic annotation (unreviewed entries).

Sub-pathway: CTP from cytidine
Step 1 of 3: uridine/cytidine kinase (EC 2.7.1.48). Genes: F8M41_018485 (A0A8H4B2I6)
  cytidine + ATP = CMP + ADP + H(+) [RHEA:24674]
  uridine + ATP = UMP + ADP + H(+) [RHEA:16825]
